Organism: Oryza alta
Source: MapMan bin assignment (PLAZA 5.0)

Genes assigned to this bin (2):
- GWHGAZTO091298
- GWHGAZTO043772

MapMan bin: Vesicle trafficking > post-Golgi trafficking > vesicle tethering > Golgin-mediated tethering > golgin (GRIP)
Identifier: 22.3.4.10.1
Parent bin: Vesicle trafficking > post-Golgi trafficking > vesicle tethering > Golgin-mediated tethering
